Mitochondrial protein degradation

Organism: Dictyostelium discoideum
Source: Reactome R-DDI-9837999; GO: mitochondrial protein catabolic process (GO:0035694)

Inferred computationally, by protein orthology, from the curated human pathway; names of forms and residue numbers follow that pathway's proteins.

Parent pathway: Metabolism of proteins

Evidence (PubMed): 35245501, 33093673, 33453058, 32075415, 33971087, 29451229, 32475470, 30670467, 30205651, 18174901, 31377246, 32087062, 34446368, 32325699, 33662258

Steps in order:

(1) PRKACA phosphorylates TFAM in the mitochondrial matrix
Inputs: 4 ATP + nhp6(43-246)
Outputs: phospho-nhp6 + 4 ADP
Takes place in: mitochondrial matrix
Catalyst: Homologues of PRKACA, cAMP-dependent protein kinase activity (EC 2.7.11.11)
Where:
  phospho-nhp6: with O-phospho-L-serine at 55, O-phospho-L-serine at 56, O-phospho-L-serine at 61, O-phospho-L-serine at 160
  Homologues of PRKACA = any of PRKACA (pkaC), PRKACA (pkaD), PRKACA (pkgD)
Evidence (PubMed): 23201127
Next: step 2

(2) LONP1 binds mitochondrial matrix proteins
Inputs: Substrate of LONP1 (mitochondrial matrix) [mitochondrial inner membrane] + LONP1 hexamer [mitochondrial matrix]
Outputs: LONP1:substrate protein (mitochondrial matrix) [mitochondrial matrix]
Where:
  Substrate of LONP1 (mitochondrial matrix) = any of ACAD8, ACADSB(52-432) (acadsb), ACAT1(35-427) (DDB_G0271544), ACO2, Homologues of ALDH2, ARG2 (DDB_G0289195), ATP5F1A (atp1), atp5f1b, atp5f1c, CS, bkdC, ECH1, FECH (hemH), FH (fumH), GLUD1, Homologues of HMGCS2, HSD17B10 (DDB_G0272128), mhsp70, hspA, IARS2 (mileS), MRPL12 (DDB_G0274407), MRPL32 (DDB_G0290299), MRPS2, NDUFS1 (nad11), OGDH, OXCT1, OXSM (DDB_G0275269), PCCB, PDHB, TWNK (DDB_G0288209), mppA2(34-525), phospho-nhp6
  Homologues of ALDH2 = any of ALDH2 (DDB_G0290537), ALDH2 (DDB_G0290535), hydA(18-517), ALDH2 (DDB_G0288521)
  Homologues of HMGCS2 = any of HMGCS2 (hgsA), HMGCS2 (hgsB)
  LONP1 hexamer = complex of 6 LONP1 (DDB_0217928)
  LONP1:substrate protein (mitochondrial matrix) = complex of Substrate of LONP1 (mitochondrial matrix), LONP1 hexamer
Evidence (PubMed): 33637676, 30061372, 36629048, 12958217, 2938257, 27041592, 23201127, 35870450, 15870080, 28377575, 17579211, 12198491
Next: step 3

(3) LONP1 degrades mitochondrial matrix proteins
Inputs: ATP + H2O + LONP1:substrate protein (mitochondrial matrix)
Outputs: Pi + LONP1 hexamer + ADP
Takes place in: mitochondrial matrix
Catalyst: LONP1:substrate protein (mitochondrial matrix), ATP-dependent peptidase activity (active unit: LONP1 (DDB_0217928))
Evidence (PubMed): 33431889, 36629048, 34050165, 15870080, 12198491, 24520911, 33637676, 34400774, 25808063, 31923470, 35870450, 23201127, 25574826, 28377575, 30120231

(4) LONP1 binds mitochondrial inner membrane proteins
Inputs: Substrate of LONP1 (mitochondrial inner membrane) [mitochondrial inner membrane] + LONP1 hexamer [mitochondrial matrix]
Outputs: LONP1:substrate protein (mitochondrial inner membrane) [mitochondrial matrix]
Where:
  Substrate of LONP1 (mitochondrial inner membrane) = any of ATP5PO, COX5B (cxeA), LDHD(?-507) (DDB_G0270806), NDUFA2 (DDB_G0272476), NDUFV1, SLC25A5 (ancA), Homologues of UQCRC2, UQCRQ (DDB_G0280569)
  Homologues of UQCRC2 = any of mppA2(15-453), mppA1
  LONP1:substrate protein (mitochondrial inner membrane) = complex of Substrate of LONP1 (mitochondrial inner membrane), LONP1 hexamer
Evidence (PubMed): 33637676, 2938257, 27041592, 35870450, 34050165, 15870080
Next: step 5

(5) LONP1 degrades mitochondrial inner membrane proteins
Inputs: ATP + LONP1:substrate protein (mitochondrial inner membrane) + H2O
Outputs: Pi + LONP1 hexamer + ADP
Takes place in: mitochondrial matrix
Catalyst: LONP1:substrate protein (mitochondrial inner membrane), ATP-dependent peptidase activity (active unit: LONP1 (DDB_0217928))
Evidence (PubMed): 33637676, 24520911, 35870450, 15870080, 30120231

(6) AFG3L2 binds mitochondrial matrix proteins
Inputs: AFG3L2:Zn2+ hexamer [mitochondrial inner membrane] + Substrate of AFG3L2 (mitochondrial matrix) [mitochondrial matrix]
Outputs: AFG3L2:substrate protein (mitochondrial matrix) [mitochondrial inner membrane]
Where:
  AFG3L2:Zn2+ hexamer = complex of 6 AFG3L2:Zn2+
  AFG3L2:Zn2+ = complex of Zn2+, Homologues of AFG3L2
  Homologues of AFG3L2 = any of AFG3L2 (DDB_G0284249), rcaA
  Substrate of AFG3L2 (mitochondrial matrix) = any of ATP5F1A (atp1), MRPL32 (DDB_G0290299)
  AFG3L2:substrate protein (mitochondrial matrix) = complex of AFG3L2:Zn2+ hexamer, Substrate of AFG3L2 (mitochondrial matrix)
Evidence (PubMed): 24422629, 29932645, 30910913, 30544562, 17101804, 31327635, 14623864
Next: step 7

(7) AFG3L2 degrades mitochondrial matrix proteins
Inputs: ATP [mitochondrial matrix] + AFG3L2:substrate protein (mitochondrial matrix) [mitochondrial inner membrane] + H2O [mitochondrial matrix]
Outputs: AFG3L2:Zn2+ hexamer [mitochondrial inner membrane] + Pi [mitochondrial matrix] + ADP [mitochondrial matrix]
Catalyst: AFG3L2:substrate protein (mitochondrial matrix) [mitochondrial inner membrane], ATP-dependent peptidase activity (active unit: AFG3L2:Zn2+)
Evidence (PubMed): 24422629, 29932645, 30544562, 17101804, 31327635, 14623864

(8) AFG3L2 binds mitochondrial inner membrane proteins
Inputs: AFG3L2:Zn2+ hexamer + Substrate of AFG3L2 (mitochondrial inner membrane)
Outputs: AFG3L2:substrate protein (mitochondrial inner membrane)
Takes place in: mitochondrial inner membrane
Where:
  Substrate of AFG3L2 (mitochondrial inner membrane) = any of nascent MT-CO1 (cox1/2), atp6
  AFG3L2:substrate protein (mitochondrial inner membrane) = complex of AFG3L2:Zn2+ hexamer, Substrate of AFG3L2 (mitochondrial inner membrane)
Evidence (PubMed): 29932645, 30544562, 26504172, 31327635, 14623864
Next: step 9

(9) AFG3L2 degrades mitochondrial inner membrane proteins
Inputs: ATP [mitochondrial matrix] + AFG3L2:substrate protein (mitochondrial inner membrane) [mitochondrial inner membrane] + H2O [mitochondrial matrix]
Outputs: AFG3L2:Zn2+ hexamer [mitochondrial inner membrane] + Pi [mitochondrial matrix] + ADP [mitochondrial matrix]
Catalyst: AFG3L2:substrate protein (mitochondrial inner membrane) [mitochondrial inner membrane], ATP-dependent peptidase activity (active unit: AFG3L2:Zn2+)
Evidence (PubMed): 29932645, 30544562, 17101804, 26504172, 31327635

Members (52): DDB_0217928, DDB_G0270806, DDB_G0271544, DDB_G0272128, DDB_G0272476, DDB_G0274407, DDB_G0275269, DDB_G0280569, DDB_G0284249, DDB_G0288209, DDB_G0288521, DDB_G0289195, DDB_G0290299, DDB_G0290535, DDB_G0290537, acad8, acadsb, aco2, ancA, atp1, atp5f1b, atp5f1c, atp5po, atp6, bkdC, cox1/2, cs, cxeA, ech1, fumH, gluD, hemH, hgsA, hgsB, hspA, hydA, mhsp70, mileS, mppA1, mppA2, mrps2, nad11, ndufv1, nhp6, ogdh, oxct1, pccB, pdhB, pkaC, pkaD, pkgD, rcaA